Organism: Homo sapiens
Evidence: text mining, prediction, high-throughput screens or automatic expansion of pathway diagrams; not curated as such by hand

Text-mined or predicted regulation:
1. Transcription factors without a cited paper, each regulates transcription of [this gene product]: CEBPA, CTCF, E2F1, EGR1, FOXA1, MITF, PRDM14, SOX2, STAT1 [PAZAR, DoRothEA confidence D]

Intercellular roles and location: ecm, extracellular, intracellular, ion channel, secreted, transmembrane, transporter

Target: DCD
Identifier: P81605
Protein name: Dermcidin